CMP-KDO biosynthesis II (from D-arabinose 5-phosphate)

Organism: Brassica oleracea
Source: Plant Reactome R-BOL-1119532; GO: purine deoxyribonucleotide biosynthetic process (GO:0009153)

Inferred computationally, by protein orthology, from the curated rice pathway; names of forms and residue numbers follow that pathway's proteins.

Parent pathway: Carbohydrate metabolism

Steps (the source gives no order):

Step 1: 2-dehydro-3-deoxyphosphooctonate aldolase
Equation: D-arabinose 5-phosphate + H2O + PEP -> 3-deoxy-D-manno-octulosonate 8-P + Pi
Takes place in: cytosol
Enzyme or catalyst: Homologues of 2-dehydro-3-deoxyphosphooctonate aldolase (LOC_OS12G10784.1), 3-deoxy-8-phosphooctulonate synthase activity (EC 2.5.1.55)
Where:
  D-arabinose 5-phosphate = aldehydo-D-arabinose 5-phosphate
  PEP = phosphonatoenolpyruvate
  3-deoxy-D-manno-octulosonate 8-P = 8-phospho-3-deoxy-D-manno-oct-2-ulosonic acid
  Homologues of 2-dehydro-3-deoxyphosphooctonate aldolase (LOC_OS12G10784.1) = any of LOC106325393, LOC106300861

Step 2: 3-deoxy-manno-octulosonate cytidylyltransferase
Equation: 3-deoxy-D-manno-octulosonate + CTP -> CMP-3-deoxy-D-manno-octulosonate + PPi
Takes place in: cytosol
Enzyme or catalyst: Homologues of 3-deoxy-manno-octulosonate cytidylyltransferase (LOC_OS05G48750.1), 3-deoxy-manno-octulosonate cytidylyltransferase activity (EC 2.7.7.38)
Where:
  3-deoxy-D-manno-octulosonate = keto-3-deoxy-D-manno-octulosonic acid
  CMP-3-deoxy-D-manno-octulosonate = CMP-3-deoxy-alpha-D-manno-octulosonic acid
  Homologues of 3-deoxy-manno-octulosonate cytidylyltransferase (LOC_OS05G48750.1) = any of LOC106298367, LOC106331565

Participating genes (4): LOC106298367, LOC106300861, LOC106325393, LOC106331565